L-methionine biosynthesis via de novo pathway in Actinomadura physcomitrii

Class: Amino-acid biosynthesis. Proteins placed by automatic annotation (unreviewed entries).

Sub-pathway: L-homoserine from L-aspartate
Step 1 of 3: aspartate kinase (EC 2.7.2.4). Genes: F8568_013125 (A0A6I4M8J9)
  L-aspartate + ATP = 4-phospho-L-aspartate + ADP [RHEA:23776]
Step 2 of 3: aspartate-semialdehyde dehydrogenase (EC 1.2.1.11). Genes: asd (F8568_035340, A0A6I4MS41)
  L-aspartate 4-semialdehyde + phosphate + NADP(+) = 4-phospho-L-aspartate + NADPH + H(+) [RHEA:24284]
Step 3 of 3: homoserine dehydrogenase (EC 1.1.1.3). Genes: F8568_038120 (A0A6I4MTQ7)
  L-homoserine + NAD(+) = L-aspartate 4-semialdehyde + NADH + H(+) [RHEA:15757]
  L-homoserine + NADP(+) = L-aspartate 4-semialdehyde + NADPH + H(+) [RHEA:15761]

Sub-pathway: L-methionine from L-homocysteine (MetH route)
Step 1 of 1: methionine synthase (EC 2.1.1.13). Genes: metH (F8568_004360, A0A6I4MA81)
  (6S)-5-methyl-5,6,7,8-tetrahydrofolate + L-homocysteine = (6S)-5,6,7,8-tetrahydrofolate + L-methionine [RHEA:11172]
